Arginine and proline metabolism - Methylocapsa sp. D3K7
KEGG pathway medk00330
Organism: Methylocapsa sp. D3K7 (Prokaryotes > Bacteria > Alphaproteobacteria > Methylocapsa)
The steps and any description are KEGG's general ones. This genome's genes are matched to them by orthology.
Class: Metabolism > Amino acid metabolism

## Proline biosynthesis, glutamate => proline (module M00015, complete in this genome)
(1) L-Glutamate => L-Glutamyl 5-phosphate. ATP + L-Glutamate <=> ADP + L-Glutamyl 5-phosphate (R00239, EC 2.7.2.11). Catalysed by glutamate 5-kinase: proB (QEV83_14735).
(2) L-Glutamyl 5-phosphate => L-Glutamate 5-semialdehyde. L-Glutamate 5-semialdehyde + Orthophosphate + NADP+ <=> L-Glutamyl 5-phosphate + NADPH + H+ (R03313, EC 1.2.1.41). Catalysed by glutamate-5-semialdehyde dehydrogenase: QEV83_14730.
(3) L-Glutamate 5-semialdehyde <=> (S)-1-Pyrroline-5-carboxylate. L-Glutamate 5-semialdehyde <=> (S)-1-Pyrroline-5-carboxylate + H2O (R03314). Non-enzymatic.
(4) (S)-1-Pyrroline-5-carboxylate <=> L-Proline. L-Proline + NADP+ <=> (S)-1-Pyrroline-5-carboxylate + NADPH + H+ (R01251, EC 1.5.1.2). Catalysed by pyrroline-5-carboxylate reductase: proC (QEV83_15025).

## Polyamine biosynthesis, arginine => ornithine => putrescine (module M00134, complete in this genome)
(1) L-Arginine => L-Ornithine. L-Arginine + 2 H2O <=> L-Ornithine + CO2 + 2 Ammonia (R13308, EC 3.5.3.27). Catalysed by arginine dihydrolase: QEV83_00305.
(2) L-Ornithine => Putrescine. L-Ornithine <=> Putrescine + CO2 (R00670, EC 4.1.1.17). Catalysed by ornithine decarboxylase: QEV83_08435.

## Proline degradation, proline => glutamate (module M00970, complete in this genome)
(1) L-Proline => (S)-1-Pyrroline-5-carboxylate. L-Proline + Quinone <=> (S)-1-Pyrroline-5-carboxylate + Hydroquinone (R01253, EC 1.5.5.2). Catalysed by RHH-type transcriptional regulator, proline utilization regulon repressor / proline dehydrogenase / delta 1-pyrroline-5-carboxylate dehydrogenase: putA (QEV83_00015).
(2) (S)-1-Pyrroline-5-carboxylate <=> L-Glutamate 5-semialdehyde. L-Glutamate 5-semialdehyde <=> (S)-1-Pyrroline-5-carboxylate + H2O (R03314). Non-enzymatic.
(3) L-Glutamate 5-semialdehyde => L-Glutamate. L-Glutamate 5-semialdehyde + NADP+ + H2O <=> L-Glutamate + NADPH + H+ (R13148, EC 1.2.1.88). Catalysed by RHH-type transcriptional regulator, proline utilization regulon repressor / proline dehydrogenase / delta 1-pyrroline-5-carboxylate dehydrogenase: putA.

## Proline metabolism (module M00972, partly present)
(1) L-Ornithine <=> L-Glutamate 5-semialdehyde. L-Ornithine + 2-Oxoglutarate <=> L-Glutamate 5-semialdehyde + L-Glutamate (R00667, EC 2.6.1.13). Catalysed by ornithine--oxo-acid transaminase: QEV83_00055, rocD (QEV83_03460).
(2) L-Glutamate 5-semialdehyde <=> (S)-1-Pyrroline-5-carboxylate. L-Glutamate 5-semialdehyde <=> (S)-1-Pyrroline-5-carboxylate + H2O (R03314). Non-enzymatic.
(3) (S)-1-Pyrroline-5-carboxylate <=> L-Proline. L-Proline + NAD+ <=> (S)-1-Pyrroline-5-carboxylate + NADH + H+ (R01248, EC 1.5.1.2). Catalysed by pyrroline-5-carboxylate reductase: proC. Alternatively: Reaction R01251 (proC), as in step 4 of module M00015.
(4) L-Proline => (S)-1-Pyrroline-5-carboxylate. Reaction R01253 (putA), as in step 1 of module M00970.

## Further reactions
  N4-Acetylaminobutanal => 4-Acetamidobutanoate. N4-Acetylaminobutanal + NAD+ + H2O <=> 4-Acetamidobutanoate + NADH + H+ (R05050, EC 1.2.1.3). Catalysed by aldehyde dehydrogenase (NAD+): QEV83_12355.
  4-Guanidinobutanamide => 4-Guanidinobutanoate. 4-Guanidinobutanamide + H2O <=> 4-Guanidinobutanoate + Ammonia (R03180, EC 3.5.1.4). Catalysed by amidase: QEV83_01360.
  4-Aminobutyraldehyde => 4-Aminobutanoate. 4-Aminobutyraldehyde + NADP+ + H2O <=> 4-Aminobutanoate + NADPH + H+ (R01986, EC 1.2.1.3). Catalysed by aldehyde dehydrogenase (NAD+): QEV83_12355.
  4-Aminobutyraldehyde => 4-Aminobutanoate. 4-Aminobutyraldehyde + NAD+ + H2O <=> 4-Aminobutanoate + NADH + H+ (R02549, EC 1.2.1.3). Catalysed by aldehyde dehydrogenase (NAD+): QEV83_12355.
  Spermidine => 4-Aminobutyraldehyde. Spermidine + Oxygen + H2O <=> 1,3-Diaminopropane + 4-Aminobutyraldehyde + Hydrogen peroxide (R01914, EC 1.5.99.6). Catalysed by spermidine dehydrogenase: QEV83_14935.
  Spermidine => 4-Aminobutyraldehyde. Spermidine + Acceptor + H2O <=> 1,3-Diaminopropane + 4-Aminobutyraldehyde + Reduced acceptor (R01915, EC 1.5.99.6). Catalysed by spermidine dehydrogenase: QEV83_14935.
  Creatinine <=> Creatine. Creatinine + H2O <=> Creatine (R01884, EC 3.5.2.10). Catalysed by creatinine amidohydrolase: QEV83_08455.
  L-Glutamate 5-semialdehyde => L-Glutamate. L-Glutamate 5-semialdehyde + NAD+ + H2O <=> L-Glutamate + NADH + H+ (R00245, EC 1.2.1.88). Catalysed by RHH-type transcriptional regulator, proline utilization regulon repressor / proline dehydrogenase / delta 1-pyrroline-5-carboxylate dehydrogenase: putA.
  (S)-1-Pyrroline-5-carboxylate => L-Glutamate. (S)-1-Pyrroline-5-carboxylate + NAD+ + 2 H2O <=> L-Glutamate + NADH + H+ (R00707, EC 1.2.1.88). Catalysed by RHH-type transcriptional regulator, proline utilization regulon repressor / proline dehydrogenase / delta 1-pyrroline-5-carboxylate dehydrogenase: putA.
  L-1-Pyrroline-3-hydroxy-5-carboxylate => Hydroxyproline. Hydroxyproline + NAD+ <=> L-1-Pyrroline-3-hydroxy-5-carboxylate + NADH + H+ (R03291, EC 1.5.1.2). Catalysed by pyrroline-5-carboxylate reductase: proC.
  L-1-Pyrroline-3-hydroxy-5-carboxylate => Hydroxyproline. Hydroxyproline + NADP+ <=> L-1-Pyrroline-3-hydroxy-5-carboxylate + NADPH + H+ (R03293, EC 1.5.1.2). Catalysed by pyrroline-5-carboxylate reductase: proC.
  L-4-Hydroxyglutamate semialdehyde => L-erythro-4-Hydroxyglutamate. L-erythro-4-Hydroxyglutamate + NADH + H+ <=> L-4-Hydroxyglutamate semialdehyde + NAD+ + H2O (R05051, EC 1.2.1.88). Catalysed by RHH-type transcriptional regulator, proline utilization regulon repressor / proline dehydrogenase / delta 1-pyrroline-5-carboxylate dehydrogenase: putA.
  L-erythro-4-Hydroxyglutamate => (4R)-4-Hydroxy-2-oxoglutarate. L-erythro-4-Hydroxyglutamate + 2-Oxoglutarate <=> (4R)-4-Hydroxy-2-oxoglutarate + L-Glutamate (R05052, EC 2.6.1.1). Catalysed by aspartate aminotransferase: QEV83_05580.
  L-erythro-4-Hydroxyglutamate => (4R)-4-Hydroxy-2-oxoglutarate. D-Aspartate + (4R)-4-Hydroxy-2-oxoglutarate <=> Oxaloacetate + L-erythro-4-Hydroxyglutamate (R05053, EC 2.6.1.21). Catalysed by D-alanine transaminase: QEV83_00850.
  L-1-Pyrroline-3-hydroxy-5-carboxylate => L-erythro-4-Hydroxyglutamate. L-1-Pyrroline-3-hydroxy-5-carboxylate + NAD+ + 2 H2O <=> L-erythro-4-Hydroxyglutamate + NADH + H+ (R04444, EC 1.2.1.88). Catalysed by RHH-type transcriptional regulator, proline utilization regulon repressor / proline dehydrogenase / delta 1-pyrroline-5-carboxylate dehydrogenase: putA.
  L-1-Pyrroline-3-hydroxy-5-carboxylate => L-erythro-4-Hydroxyglutamate. L-1-Pyrroline-3-hydroxy-5-carboxylate + NADP+ + 2 H2O <=> L-erythro-4-Hydroxyglutamate + NADPH + H+ (R04445, EC 1.2.1.88). Catalysed by RHH-type transcriptional regulator, proline utilization regulon repressor / proline dehydrogenase / delta 1-pyrroline-5-carboxylate dehydrogenase: putA.

## Modules complete in this genome
  Polyamine biosynthesis, arginine => ornithine => putrescine (M00134)
  Proline biosynthesis, glutamate => proline (M00015)
  Proline degradation, proline => glutamate (M00970)
